NAD(+) biosynthesis in Paraglaciecola hydrolytica

Class: Cofactor biosynthesis. Proteins placed by automatic annotation (unreviewed entries).

Sub-pathway: iminoaspartate from L-aspartate (oxidase route)
Step 1 of 1: L-aspartate oxidase (EC 1.4.3.16). Genes: AX660_16570 (A0A136A0B1)
  L-aspartate + O2 = iminosuccinate + H2O2 [RHEA:25876]

Sub-pathway: quinolinate from L-kynurenine
Step 2 of 3: kynureninase (EC 3.7.1.3). Genes: kynU (AX660_08220, A0A136A5P8)
  L-kynurenine + H2O = anthranilate + L-alanine + H(+) [RHEA:16813]
  3-hydroxy-L-kynurenine + H2O = 3-hydroxyanthranilate + L-alanine + H(+) [RHEA:25143]

Sub-pathway: quinolinate from iminoaspartate
Step 1 of 1: quinolinate synthase (EC 2.5.1.72). Genes: nadA (AX660_15190, A0A135ZZP1)
  iminosuccinate + dihydroxyacetone phosphate = quinolinate + phosphate + 2 H2O + H(+) [RHEA:25888]

Sub-pathway: nicotinate D-ribonucleotide from quinolinate
Step 1 of 1: nicotinate-nucleotide diphosphorylase (carboxylating) (EC 2.4.2.19). Genes: AX660_03445 (A0A148KKP6)
  nicotinate beta-D-ribonucleotide + CO2 + diphosphate = quinolinate + 5-phospho-alpha-D-ribose 1-diphosphate + 2 H(+) [RHEA:12733]

Sub-pathway: deamido-NAD(+) from nicotinate D-ribonucleotide
Step 1 of 1: nicotinate-nucleotide adenylyltransferase (EC 2.7.7.18). Genes: nadD (AX660_03875, A0A136A5U8)
  nicotinate beta-D-ribonucleotide + ATP + H(+) = deamido-NAD(+) + diphosphate [RHEA:22860]

Sub-pathway: NAD(+) from deamido-NAD(+) (ammonia route)
Step 1 of 1: NAD(+) synthase (EC 6.3.1.5). Genes: nadE (AX660_01990, A0A148KLN8)
  deamido-NAD(+) + NH4(+) + ATP = AMP + diphosphate + NAD(+) + H(+) [RHEA:21188]
